Nitrate reduction (denitrification) in Shimia isoporae

Class: Nitrogen metabolism. Proteins placed by automatic annotation (unreviewed entries).

Sub-pathway: dinitrogen from nitrate
Step 4 of 4: nitrous-oxide reductase (EC 1.7.2.4). Genes: nosZ (BXY66_2478, A0A4R1NAN8)
  N2 + 2 Fe(III)-[cytochrome c] + H2O = nitrous oxide + 2 Fe(II)-[cytochrome c] + 2 H(+) [RHEA:43108]
